Citrate cycle (TCA cycle) - Legionella cherrii
KEGG pathway lcj00020
Organism: Legionella cherrii (Prokaryotes > Bacteria > other Gammaproteobacteria > Legionella)
Projected from a reference pathway through KEGG orthologs, so not all of it need apply to this organism.
Class: Metabolism > Carbohydrate metabolism

The citrate cycle (TCA cycle, Krebs cycle) is an important aerobic pathway for the final steps of the oxidation of carbohydrates and fatty acids. The cycle starts with acetyl-CoA, the activated form of acetate, derived from glycolysis and pyruvate oxidation for carbohydrates and from beta oxidation of fatty acids. The two-carbon acetyl group in acetyl-CoA is transferred to the four-carbon compound of oxaloacetate to form the six-carbon compound of citrate. In a series of reactions two carbons in citrate are oxidized to CO2 and the reaction pathway supplies NADH for use in the oxidative phosphorylation and other metabolic processes. The pathway also supplies important precursor metabolites including 2-oxoglutarate. At the end of the cycle the remaining four-carbon part is transformed back to oxaloacetate. According to the genome sequence data, many organisms seem to lack genes for the full cycle, but contain genes for specific segments.

Citrate cycle (TCA cycle, Krebs cycle) (module M00009, complete in this genome)
(1) Acetyl-CoA + Oxaloacetate <=> Citrate. Citrate + CoA <=> Acetyl-CoA + H2O + Oxaloacetate (R00351, EC 2.3.3.1, 2.3.3.5). Catalysed by citrate synthase: gltA_2 (NCTC11976_02420); 2-methylcitrate synthase: prpC_2 (NCTC11976_02197).
(2) Citrate <=> Isocitrate. Citrate <=> cis-Aconitate + H2O (R01325, EC 4.2.1.3). Catalysed by aconitate hydratase A / 2-methylisocitrate dehydratase: acnA (NCTC11976_02324). Then: Isocitrate <=> cis-Aconitate + H2O (R01900, EC 4.2.1.3). Catalysed by aconitate hydratase A / 2-methylisocitrate dehydratase: acnA. Alternatively: Citrate <=> Isocitrate (R01324, EC 4.2.1.3). Catalysed by aconitate hydratase A / 2-methylisocitrate dehydratase: acnA.
(3) Isocitrate => 2-Oxoglutarate. Isocitrate + NADP+ <=> Oxalosuccinate + NADPH + H+ (R01899, EC 1.1.1.42). Catalysed by isocitrate dehydrogenase: icd (NCTC11976_02772). Then: Oxalosuccinate <=> 2-Oxoglutarate + CO2 (R00268, EC 1.1.1.42). Catalysed by isocitrate dehydrogenase: icd. Alternatively: Isocitrate + NADP+ <=> 2-Oxoglutarate + CO2 + NADPH + H+ (R00267, EC 1.1.1.42). Catalysed by isocitrate dehydrogenase: icd.
(4) 2-Oxoglutarate + Enzyme N6-(lipoyl)lysine => [Dihydrolipoyllysine-residue succinyltransferase] S-succinyldihydrolipoyllysine. 2-Oxoglutarate + Thiamin diphosphate <=> 3-Carboxy-1-hydroxypropyl-ThPP + CO2 (R00621, EC 1.2.4.2). Catalysed by 2-oxoglutarate dehydrogenase E1 component: sucA (NCTC11976_00214). Then: 3-Carboxy-1-hydroxypropyl-ThPP + Enzyme N6-(lipoyl)lysine <=> [Dihydrolipoyllysine-residue succinyltransferase] S-succinyldihydrolipoyllysine + Thiamin diphosphate (R03316, EC 1.2.4.2). Catalysed by 2-oxoglutarate dehydrogenase E1 component: sucA. Alternatively: 2-Oxoglutarate + Enzyme N6-(lipoyl)lysine <=> [Dihydrolipoyllysine-residue succinyltransferase] S-succinyldihydrolipoyllysine + CO2 (R01700, EC 1.2.4.2). Catalysed by 2-oxoglutarate dehydrogenase E1 component: sucA.
(5) [Dihydrolipoyllysine-residue succinyltransferase] S-succinyldihydrolipoyllysine <=> Succinyl-CoA + Enzyme N6-(dihydrolipoyl)lysine. Succinyl-CoA + Enzyme N6-(dihydrolipoyl)lysine <=> CoA + [Dihydrolipoyllysine-residue succinyltransferase] S-succinyldihydrolipoyllysine (R02570, EC 2.3.1.61). Catalysed by 2-oxoglutarate dehydrogenase E2 component (dihydrolipoamide succinyltransferase): sucB (NCTC11976_00213).
(6) Enzyme N6-(dihydrolipoyl)lysine <=> Enzyme N6-(lipoyl)lysine. Enzyme N6-(dihydrolipoyl)lysine + NAD+ <=> Enzyme N6-(lipoyl)lysine + NADH + H+ (R07618, EC 1.8.1.4). Catalysed by dihydrolipoyl dehydrogenase: lpd (NCTC11976_02374).
- Alternative to steps 4-5: 2-Oxoglutarate <=> Succinyl-CoA. 2 Reduced ferredoxin + Succinyl-CoA + CO2 + 2 H+ <=> 2 Oxidized ferredoxin + 2-Oxoglutarate + CoA (R01197, EC 1.2.7.11, 1.2.7.3). Catalysed by 2-oxoglutarate/2-oxoacid ferredoxin oxidoreductase subunit alpha: NCTC11976_02713; 2-oxoglutarate/2-oxoacid ferredoxin oxidoreductase subunit beta: NCTC11976_02712.
(7) Succinyl-CoA <=> Succinate. ATP + Succinate + CoA <=> ADP + Orthophosphate + Succinyl-CoA (R00405, EC 6.2.1.5). Catalysed by succinyl-CoA synthetase alpha subunit: sucD (NCTC11976_00211); succinyl-CoA synthetase beta subunit: succ (NCTC11976_00212).
(8) Succinate <=> Fumarate. Quinone + Succinate <=> Hydroquinone + Fumarate (R02164, EC 1.3.5.1). Catalysed by succinate dehydrogenase flavoprotein subunit: sdhA (NCTC11976_00216); succinate dehydrogenase iron-sulfur subunit: sdhB (NCTC11976_00215); succinate dehydrogenase cytochrome b subunit: sdhC (NCTC11976_00218); succinate dehydrogenase membrane anchor subunit: sdhD (NCTC11976_00217).
(9) Fumarate <=> (S)-Malate. (S)-Malate <=> Fumarate + H2O (R01082, EC 4.2.1.2). Catalysed by fumarate hydratase, class II: fumC_2 (NCTC11976_00738), fumC_1 (NCTC11976_00376).
(10) (S)-Malate <=> Oxaloacetate. (S)-Malate + NAD+ <=> Oxaloacetate + NADH + H+ (R00342, EC 1.1.1.37). Catalysed by malate dehydrogenase: mdh_1 (NCTC11976_01289).

Pyruvate oxidation, pyruvate => acetyl-CoA (module M00307, complete in this genome)
(1) Pyruvate + Thiamin diphosphate => 2-(alpha-Hydroxyethyl)thiamine diphosphate. Pyruvate + Thiamin diphosphate <=> 2-(alpha-Hydroxyethyl)thiamine diphosphate + CO2 (R00014, EC 1.2.4.1). Catalysed by pyruvate dehydrogenase E1 component: aceE_1 (NCTC11976_02376).
(2) 2-(alpha-Hydroxyethyl)thiamine diphosphate + Enzyme N6-(lipoyl)lysine <=> [Dihydrolipoyllysine-residue acetyltransferase] S-acetyldihydrolipoyllysine + Thiamin diphosphate (R03270, EC 1.2.4.1). Catalysed by pyruvate dehydrogenase E1 component: aceE_1.
(3) [Dihydrolipoyllysine-residue acetyltransferase] S-acetyldihydrolipoyllysine <=> Acetyl-CoA + Enzyme N6-(dihydrolipoyl)lysine. Acetyl-CoA + Enzyme N6-(dihydrolipoyl)lysine <=> CoA + [Dihydrolipoyllysine-residue acetyltransferase] S-acetyldihydrolipoyllysine (R02569, EC 2.3.1.12). Catalysed by pyruvate dehydrogenase E2 component (dihydrolipoyllysine-residue acetyltransferase): aceF (NCTC11976_02375).
- Alternative to steps 1-3: Pyruvate => Acetyl-CoA. Pyruvate + CoA + NAD+ <=> Acetyl-CoA + CO2 + NADH + H+ (R00209, EC 1.2.1.104). Catalysed by pyruvate dehydrogenase E1 component: aceE_1; dihydrolipoyl dehydrogenase: lpd; pyruvate dehydrogenase E2 component (dihydrolipoyllysine-residue acetyltransferase): aceF. Alternatively: 2 Reduced ferredoxin + Acetyl-CoA + CO2 + 2 H+ <=> 2 Oxidized ferredoxin + Pyruvate + CoA (R01196, EC 1.2.7.11). Catalysed by 2-oxoglutarate/2-oxoacid ferredoxin oxidoreductase subunit alpha: NCTC11976_02713; 2-oxoglutarate/2-oxoacid ferredoxin oxidoreductase subunit beta: NCTC11976_02712.
(4) Enzyme N6-(dihydrolipoyl)lysine <=> Enzyme N6-(lipoyl)lysine. Reaction R07618 (lpd), as in step 6 of module M00009.

Modules complete in this genome
- Citrate cycle, first carbon oxidation, oxaloacetate => 2-oxoglutarate (M00010)
- Citrate cycle, second carbon oxidation, 2-oxoglutarate => oxaloacetate (M00011)
- Citrate cycle (TCA cycle, Krebs cycle) (M00009)
- Pyruvate oxidation, pyruvate => acetyl-CoA (M00307)
- Methylcitrate cycle (M00982)
